DNA replication in Actinomadura harenae

Class: Genetic information processing. Proteins placed by automatic annotation (unreviewed entries).

Member: ribonucleoside-diphosphate reductase (EC 1.17.4.1). Genes: EBO15_28960 (A0A3M2LRJ9), EBO15_28955 (A0A3M2LUL7)
  a 2'-deoxyribonucleoside 5'-diphosphate + [thioredoxin]-disulfide + H2O = a ribonucleoside 5'-diphosphate + [thioredoxin]-dithiol [RHEA:23252]
